Organism: Thermincola carboxydiphila. Proteins placed by automatic annotation (unreviewed entries).

Member. Genes: Tfer_0256 (A0A0L6W719)
  C-terminal L-cysteinyl-[HypE protein] + carbamoyl phosphate + ATP + H2O = C-terminal S-carboxamide-L-cysteinyl-[HypE protein] + AMP + phosphate + diphosphate + H(+) [RHEA:55636]

Pathway: [NiFe] hydrogenase maturation (protein modification) in Thermincola carboxydiphila.
